# RNA biosynthesis > transcriptional regulation > B3  transcription factor superfamily > transcription factor (RAV/NGATHA)

Organism: Actinidia chinensis
Source: MapMan bin assignment (PLAZA 5.0)

Genes assigned to this bin (6):
- Actinidia38388
- Actinidia14855
- Actinidia16620
- Actinidia31257
- Actinidia03284
- Actinidia05395

Identifier: 15.5.5.3
Parent bin: RNA biosynthesis > transcriptional regulation > B3  transcription factor superfamily
